# Mismatch repair - Qipengyuania profunda
KEGG pathway qpr03430
Organism: Qipengyuania profunda (Prokaryotes > Bacteria > Alphaproteobacteria > Qipengyuania)
Projected from a reference pathway through KEGG orthologs, so not all of it need apply to this organism.
Only part of this genome's gene assignments is listed here.
Class: Genetic Information Processing > Replication and repair

DNA mismatch repair (MMR) is a highly conserved biological pathway that plays a key role in maintaining genomic stability. MMR corrects DNA mismatches generated during DNA replication, thereby preventing mutations from becoming permanent in dividing cells. MMR also suppresses homologous recombination and was recently shown to play a role in DNA damage signaling. Defects in MMR are associated with genome-wide instability, predisposition to certain types of cancer including HNPCC, resistance to certain chemotherapeutic agents, and abnormalities in meiosis and sterility in mammalian systems. The Escherichia coli MMR pathway has been extensively studied and is well characterized. In E. coli, the mismatch-activated MutS-MutL-ATP complex licenses MutH to incise the nearest unmethylated GATC sequence. UvrD and an exonuclease generate a gap. This gap is filled by pol III and DNA ligase. The GATC sites are then methylated by Dam. Several human MMR proteins have been identified based on their homology to E. coli MMR proteins. These include human homologs of MutS and MutL. Although E. coli MutS and MutL proteins are homodimers, human MutS and MutL homologs are heterodimers. The role of hemimethylated dGATC sites as a signal for strand discrimination is not conserved from E. coli to human. Human MMR is presumed to be nick-directed in vivo, and is thought to discriminate daughter and template strands using a strand-specific nick.

## Genes
  ligA (SD421_09840): DNA ligase (NAD+) [K01972; EC 6.5.1.2]
  dnaE (SD421_10045): DNA polymerase III subunit alpha [K02337; EC 2.7.7.7]
  dnaN (SD421_09720): DNA polymerase III subunit beta [K02338; EC 2.7.7.7]
  SD421_00535: 3'-5' exonuclease [K02342; EC 2.7.7.7]
  mutS (SD421_01530): DNA mismatch repair protein MutS [K03555]
  mutL (SD421_11125): DNA mismatch repair protein MutL [K03572]
  xseA (SD421_02780): exodeoxyribonuclease VII large subunit [K03601; EC 3.1.11.6]
